Organism: Linum usitatissimum
Source: FlaxCyc enzyme list, placed on PMN pathways by enzyme name (computationally predicted pathway/genome database)

Steps:
1. sucrose + H2O => β-D-fructofuranose + D-glucopyranose (EC 3.2.1.26, 3.2.1.48)
   no enzyme is linked to this step in the database
2. D-glucopyranose + ATP => D-glucopyranose 6-phosphate + ADP + H+ (EC 2.7.1.1, 2.7.1.2)
   enzyme: hexokinase, encoded by LUS10037367.G, LUS10019038.G, LUS10024336.G, LUS10025815.G, LUS10005019.G, LUS10019962.G, LUS10006843.G, LUS10038287.G, LUS10012946.G, LUS10002041.G, LUS10037588.G, LUS10035793.G, LUS10034980.G, LUS10015485.G
   enzyme: glucokinase, encoded by LUS10011584.G
3. α-D-glucose 6-phosphate <=> β-D-fructofuranose 6-phosphate (EC 5.3.1.9)
   enzyme: glucose-6-phosphate isomerase, encoded by LUS10007154.G, LUS10015959.G, LUS10010808.G, LUS10000767.G
4. β-D-fructofuranose + ATP => H+ + β-D-fructofuranose 6-phosphate + ADP (EC 2.7.1.4)
   enzyme: fructokinase, encoded by LUS10037064.G, LUS10019038.G, LUS10005019.G, LUS10011584.G, LUS10026865.G, LUS10024866.G, LUS10040562.G, LUS10017191.G, LUS10020346.G, LUS10028517.G, LUS10027401.G, LUS10009526.G, LUS10031668.G, LUS10002101.G, LUS10028089.G, LUS10036920.G, LUS10013611.G, LUS10009126.G, LUS10039195.G, LUS10021118.G
   follows step 1

Genes (36): LUS10037367.G, LUS10019038.G, LUS10024336.G, LUS10025815.G, LUS10005019.G, LUS10019962.G, LUS10011584.G, LUS10006843.G, LUS10038287.G, LUS10012946.G, LUS10002041.G, LUS10037588.G, LUS10035793.G, LUS10034980.G, LUS10015485.G, LUS10007154.G, LUS10015959.G, LUS10010808.G, LUS10000767.G, LUS10037064.G, LUS10026865.G, LUS10024866.G, LUS10040562.G, LUS10017191.G, LUS10020346.G, LUS10028517.G, LUS10027401.G, LUS10009526.G, LUS10031668.G, LUS10002101.G, LUS10028089.G, LUS10036920.G, LUS10013611.G, LUS10009126.G, LUS10039195.G, LUS10021118.G

Pathway name: sucrose degradation III (sucrose invertase)

Identifier: PWY-621
Synonyms: sucrose mobilization
Pathway class: Sucrose Degradation
Part of: superpathway of sucrose and starch metabolism I (non-photosynthetic tissue)
Evidence in the reference record: computational

Summary (from the reference record of this pathway):
In plants, sucrose is cleaved by either invertase or sucrose synthase. Invertase activity is found in the cytoplasm, vacuole, and apoplast, whereas sucrose cleavage by sucrose synthase is only found in the cytoplasm. Hexoses derived from sucrose degradation are used to meet the energy and substrate requirements for plant growth or are used in the synthesis of fructans, starch, and cellulose.
